Organism: Homo sapiens
Evidence: text mining, prediction, high-throughput screens or automatic expansion of pathway diagrams; not curated as such by hand

Text-mined or predicted regulation:
1. HNF4A (Hepatocyte nuclear factor 4-alpha) regulates transcription of [this gene product] [PAZAR, DoRothEA confidence D; PMID 11723251]
2. Transcription factors without a cited paper, each regulates transcription of [this gene product]: CTCF, FOXA1, GATA3, PRDM14, SOX2, TFAP2C [PAZAR, DoRothEA confidence D]

Target: FMO1
Identifier: Q01740
Protein name: Flavin-containing monooxygenase 1